Organism: Actinomadura rubteroloni. Proteins placed by automatic annotation (unreviewed entries).

Other members. Genes: efp (BTM25_26340, A0A2P4UG26)

Pathway: polypeptide chain elongation (protein biosynthesis) in Actinomadura rubteroloni.
